Organism: Polaribacter butkevichii. Proteins placed by automatic annotation (unreviewed entries).

Member: 6-carboxytetrahydropterin synthase (EC 4.1.2.50). Genes: BTO14_11310 (A0A2P6C6T5), BTO14_09515 (A0A2P6CF01)
  7,8-dihydroneopterin 3'-triphosphate + H2O = 6-carboxy-5,6,7,8-tetrahydropterin + triphosphate + acetaldehyde + 2 H(+) [RHEA:27966]
Member: 7-carboxy-7-deazaguanine synthase (EC 4.3.99.3). Genes: queE (BTO14_03085, A0A2P6CFJ5)
  6-carboxy-5,6,7,8-tetrahydropterin + H(+) = 7-carboxy-7-carbaguanine + NH4(+) [RHEA:27974]

Pathway: 7-cyano-7-deazaguanine biosynthesis (purine metabolism) in Polaribacter butkevichii.
